AGORA2 Corynebacterium durum F0235: Pyrimidine catabolism
Organism: Corynebacterium durum F0235
3 reactions and 3 genes.

reaction | equation | compartment | EC | gene rule | PMID
Cytidine Deaminase | Cytidine + H2O + H+ → Ammonium + Uridine | cytosol | 3.5.4.5 | g.29106.CDS.2060 | -
Deoxycytidine Deaminase | Deoxycytidine + H2O + H+ → Deoxyuridine + Ammonium | cytosol | 3.5.4.5 | g.29106.CDS.2060 | -
DUTP Diphosphatase | dUTP + H2O → dUMP + H+ + Diphosphate | cytosol | 3.6.1.-, 3.6.1.23, 3.6.1.9 | g.29106.CDS.949 or g.29106.CDS.1650 | -